Pathway: Carbapenem biosynthesis - Sulfurovum sp. NBC37-1
KEGG pathway sun00332
Organism: Sulfurovum sp. NBC37-1 (Prokaryotes > Bacteria > Campylobacterota > Sulfurovum)
Genes are placed on KEGG's reference pathway by orthology. The organism may not use every step.
Class: Metabolism > Biosynthesis of other secondary metabolites

[Reactions]
* L-Glutamate => L-Glutamyl 5-phosphate. ATP + L-Glutamate <=> ADP + L-Glutamyl 5-phosphate (R00239, EC 2.7.2.11). Catalysed by glutamate 5-kinase: SUN_1781.
* L-Glutamyl 5-phosphate => L-Glutamate 5-semialdehyde. L-Glutamate 5-semialdehyde + Orthophosphate + NADP+ <=> L-Glutamyl 5-phosphate + NADPH + H+ (R03313, EC 1.2.1.41). Catalysed by glutamate-5-semialdehyde dehydrogenase: proA (SUN_1760).
